Exchange and demand reactions in filamentous cyanobacterium ESFC 1
Subsystem of EMBL GEMs filamentous cyanobacterium ESFC 1, a genome-scale metabolic model of filamentous cyanobacterium ESFC 1. It holds 131 reactions.

Boundary reactions, extracellular space, both ways: (R)-Propane-1,2-diol; D-Glucose; H2O; H+; Bicarbonate; L-Leucine; 3-Oxoadipate; 4-Hydroxybenzoate; L-Alanine; 4-Hydroxy-L-threonine; Chloride; Dextrin; Acetaldehyde; Acetate; Choline; Phosphate; Adenosine; Ammonium; Adenine; L-Malate; D-Alanine; Glycine; Cys-Gly; Maltose; D Arabinose; Fe3+; L-Lysine; L-Aspartate; Potassium; L-Proline; Methanol; Butyrate (n-C4:0); Benzoate; Calcium; 1,5-Diaminopentane; Citrate; Magnesium; Mn2+; Co2+; Zinc; Formate; Oxalate; CO2; Cu2+; Cu+; Cyanate; O2; L-Glutamate; Cytidine; Deoxyadenosine; Deoxycytidine; D-Lactate; D-Serine; Deoxyuridine; D-Galacturonate; Ethanolamine; Ethanol; H2; Fe2+; Enterochelin; Fe-enterobactin; Formamide; D-Glucose 1-phosphate; Alpha-D-Galactose 1-phosphate; D-Galactose; Galactitol; D-Glucosamine 6-phosphate; Reduced glutathione; D-Glucuronate; D-Glyceraldehyde; Glycine betaine; Glycogen; Glycerol; Guanine; Hydrogen sulfide; 4-Hydroxyphenylacetate; Hypoxanthine; Taurine; Indole 3 acetaldehyde; L-Isoleucine; Myo-Inositol; Lactose; L-Lactate; Maltoheptaose; D-Mannose; Melibiose; L-Methionine; Molybdate; Undecaprenyl-diphospho-N-acetylmuramoyl-(N-acetylglucosamine)-L-ala-D-glu-meso-2,6-diaminopimeloyl-D-ala-D-ala; Nitrous oxide; NMN; Nitrite; N Ribosylnicotinamide C11H15N2O5; Nitrate; Uridine; Undecaprenyl diphosphate galactose-rhamnose-mannose-abequose-acetyl; (R)-Pantothenate; O-Phospho-L-serine; Putrescine; Pyridoxamine; Pyridoxine; Pyruvate; Sulfate; L-Valine; Spermidine; D-Ribose; Salmochelin-S4-Fe-III; Salmochelin-S4; Sulfite; Sulfur; D-tartrate; Thymidine; Trimethylamine; Trimethylamine N-oxide; Toluene; Trehalose; Thiosulfate; Uracil; Xanthine; Xylan (12 backbone units, 3 glcur side chain); Xylan (4 backbone units, 1 glcur side chain); Xylan (8 backbone units, 2 glcur side chain); D-Xylose.

Boundary reactions, cytosol, leaves the system: 2-Octaprenyl-6-hydroxyphenol; 4-Hydroxy-benzyl alcohol; 5'-deoxyribose; Aminoacetaldehyde; Bis-molybdopterin guanine dinucleotide; Heme O; Lipoate (protein bound); Siroheme.